Pyrimidine metabolism - Pseudomonas amygdali
KEGG pathway pamg00240
Organism: Pseudomonas amygdali (Prokaryotes > Bacteria > other Gammaproteobacteria > Pseudomonas)
The steps and any description are KEGG's general ones. This genome's genes are matched to them by orthology.
Class: Metabolism > Nucleotide metabolism

## Pyrimidine deoxyribonucleotide biosynthesis, UDP => dTTP (module M00938, complete in this genome)
Step 1: UDP => dUDP. dUDP + Thioredoxin disulfide + H2O <=> Thioredoxin + UDP (R02018, EC 1.17.4.1). Catalysed by ribonucleoside-diphosphate reductase alpha chain: BKM19_022160; ribonucleoside-diphosphate reductase beta chain: BKM19_022165.
Step 2: dUDP <=> dUTP. ATP + dUDP <=> ADP + dUTP (R02331, EC 2.7.4.6). Catalysed by nucleoside-diphosphate kinase: BKM19_009140.
Step 3: dUTP => dUMP. dUTP + H2O <=> dUMP + Diphosphate (R02100, EC 3.6.1.23). Catalysed by dUTP diphosphatase: BKM19_002590.
Step 4: dUMP => dTMP. dUMP + 5,10-Methylenetetrahydrofolate <=> Dihydrofolate + dTMP (R02101, EC 2.1.1.45). Catalysed by thymidylate synthase: thyA (BKM19_028165), BKM19_028140.
Step 5: dTMP => dTDP. ATP + dTMP <=> ADP + dTDP (R02094, EC 2.7.4.9). Catalysed by dTMP kinase: BKM19_010745.
Step 6: dTDP <=> dTTP. ATP + dTDP <=> ADP + dTTP (R02093, EC 2.7.4.6). Catalysed by nucleoside-diphosphate kinase: BKM19_009140.

## Pyrimidine ribonucleotide biosynthesis, UMP => UDP/UTP,CDP/CTP (module M00052, complete in this genome)
Step 1: UMP <=> UDP. ATP + UMP <=> ADP + UDP (R00158, EC 2.7.4.22). Catalysed by uridylate kinase: BKM19_009690.
Step 2: UDP <=> UTP. ATP + UDP <=> ADP + UTP (R00156, EC 2.7.4.6). Catalysed by nucleoside-diphosphate kinase: BKM19_009140.
Step 3: UTP => CTP. ATP + UTP + Ammonia <=> ADP + Orthophosphate + CTP (R00571, EC 6.3.4.2). Catalysed by CTP synthase: pyrG (BKM19_009770). Alternatively: ATP + UTP + L-Glutamine + H2O <=> ADP + Orthophosphate + CTP + L-Glutamate (R00573, EC 6.3.4.2). Catalysed by CTP synthase: pyrG.
Step 4: CTP <=> CDP. ATP + CDP <=> ADP + CTP (R00570, EC 2.7.4.6). Catalysed by nucleoside-diphosphate kinase: BKM19_009140.

## Deoxyribonucleotide biosynthesis, ADP/GDP/CDP/UDP => dATP/dGTP/dCTP/dUTP (module M00053, complete in this genome)
Step 1: ADP => dADP. dADP + Thioredoxin disulfide + H2O <=> Thioredoxin + ADP (R02017, EC 1.17.4.1). Catalysed by ribonucleoside-diphosphate reductase alpha chain: BKM19_022160; ribonucleoside-diphosphate reductase beta chain: BKM19_022165.
Step 2: dADP => dATP. ATP + dADP <=> ADP + dATP (R01137, EC 2.7.4.6). Catalysed by nucleoside-diphosphate kinase: BKM19_009140.
Step 3: New starting compound: GDP => dGDP. dGDP + Thioredoxin disulfide + H2O <=> GDP + Thioredoxin (R02019, EC 1.17.4.1). Catalysed by ribonucleoside-diphosphate reductase alpha chain: BKM19_022160; ribonucleoside-diphosphate reductase beta chain: BKM19_022165.
Step 4: dGDP => dGTP. ATP + dGDP <=> ADP + dGTP (R01857, EC 2.7.4.6). Catalysed by nucleoside-diphosphate kinase: BKM19_009140.
Step 5: New starting compound: CDP => dCDP. dCDP + Thioredoxin disulfide + H2O <=> Thioredoxin + CDP (R02024, EC 1.17.4.1). Catalysed by ribonucleoside-diphosphate reductase alpha chain: BKM19_022160; ribonucleoside-diphosphate reductase beta chain: BKM19_022165.
Step 6: dCDP <=> dCTP. ATP + dCDP <=> ADP + dCTP (R02326, EC 2.7.4.6). Catalysed by nucleoside-diphosphate kinase: BKM19_009140.
Step 7: New starting compound: UDP => dUDP. Reaction R02018 (BKM19_022160, BKM19_022165), as in step 1 of module M00938.
Step 8: dUDP <=> dUTP. Reaction R02331 (BKM19_009140), as in step 2 of module M00938.

## De novo pyrimidine biosynthesis, glutamine (+ PRPP) => UMP (module M00051, partly present)
Step 1: L-Glutamine => Carbamoyl phosphate. 2 ATP + L-Glutamine + HCO3- + H2O <=> 2 ADP + Orthophosphate + L-Glutamate + Carbamoyl phosphate (R00575, EC 6.3.5.5). Catalysed by carbamoyl-phosphate synthase large subunit: carB (BKM19_024680); carbamoyl-phosphate synthase small subunit: BKM19_024685.
Step 2: Carbamoyl phosphate => N-Carbamoyl-L-aspartate. Carbamoyl phosphate + L-Aspartate <=> Orthophosphate + N-Carbamoyl-L-aspartate (R01397, EC 2.1.3.2). Catalysed by aspartate carbamoyltransferase catalytic subunit: pyrB (BKM19_004015).
Step 3: N-Carbamoyl-L-aspartate <=> (S)-Dihydroorotate. (S)-Dihydroorotate + H2O <=> N-Carbamoyl-L-aspartate (R01993, EC 3.5.2.3). Catalysed by dihydroorotase: BKM19_023075, BKM19_004010.
Step 4: (S)-Dihydroorotate <=> Orotate. (S)-Dihydroorotate + Quinone <=> Orotate + Hydroquinone (R01868, EC 1.3.5.2). Catalysed by dihydroorotate dehydrogenase: BKM19_013185.
Step 5: Orotate + 5-Phospho-alpha-D-ribose 1-diphosphate <=> Orotidine 5'-phosphate. Orotidine 5'-phosphate + Diphosphate <=> Orotate + 5-Phospho-alpha-D-ribose 1-diphosphate (R01870, EC 2.4.2.10). Catalysed by orotate phosphoribosyltransferase: BKM19_002565.
Step 6: Orotidine 5'-phosphate => UMP. Orotidine 5'-phosphate <=> UMP + CO2 (R00965, EC 4.1.1.23). Catalysed by orotidine-5'-phosphate decarboxylase: BKM19_011490.

## Pyrimidine degradation, uracil => 3-hydroxypropanoate (module M00939, partly present)
Step 1: Uracil => (Z)-3-Ureidoacrylate peracid. Uracil + Reduced FMN + Oxygen <=> (Z)-3-Ureidoacrylate peracid + FMN (R09936, EC 1.14.99.46). Catalysed by pyrimidine oxygenase: rutA (BKM19_007705); flavin reductase: rutF (BKM19_007685).
Step 2: (Z)-3-Ureidoacrylate peracid => (Z)-3-Peroxyaminoacrylate. (Z)-3-Ureidoacrylate peracid + H2O <=> (Z)-3-Peroxyaminoacrylate + Carbamate (R09947, EC 3.5.1.110). Catalysed by ureidoacrylate peracid hydrolase: rutB (BKM19_007700).
Step 3: (Z)-3-Peroxyaminoacrylate <=> Aminoacrylate (R09982). Catalysed by aminoacrylate peracid reductase: rutC (BKM19_007695).
Step 4: Aminoacrylate => 3-Oxopropanoate. Aminoacrylate + H2O <=> 3-Oxopropanoate + Ammonia (R09983, EC 3.5.1.-). Catalysed by aminoacrylate hydrolase: rutD (BKM19_007690).
Step 5: 3-Oxopropanoate => 3-Hydroxypropanoate. Reaction R09289. No gene is listed for this step.

## Further reactions
- 3-Ureidopropionate => beta-Alanine. 3-Ureidopropionate + H2O <=> beta-Alanine + CO2 + Ammonia (R00905, EC 3.5.1.6). Catalysed by beta-ureidopropionase / N-carbamoyl-L-amino-acid hydrolase: BKM19_017905.
- (R)-3-Ureidoisobutyrate => (R)-3-Amino-2-methylpropanoate. (R)-3-Ureidoisobutyrate + H2O <=> (R)-3-Amino-2-methylpropanoate + CO2 + Ammonia (R04666, EC 3.5.1.6). Catalysed by beta-ureidopropionase / N-carbamoyl-L-amino-acid hydrolase: BKM19_017905.
- Uracil => UMP. UMP + Diphosphate <=> Uracil + 5-Phospho-alpha-D-ribose 1-diphosphate (R00966, EC 2.4.2.9). Catalysed by uracil phosphoribosyltransferase: upp (BKM19_007560); pyrimidine operon attenuation protein / uracil phosphoribosyltransferase: BKM19_004020.
- UMP => Uridine. UMP + H2O <=> Uridine + Orthophosphate (R00963, EC 3.1.3.5). Catalysed by 5'-nucleotidase: BKM19_013020; 5'/3'-nucleotidase: BKM19_009820.
- UMP => Uracil. UMP + H2O <=> Uracil + D-Ribose 5-phosphate (R12955, EC 3.2.2.10). Catalysed by pyrimidine/purine-5'-nucleotide nucleosidase: BKM19_020490.
- Uridine <=> Uracil. Uridine + Orthophosphate <=> Uracil + alpha-D-Ribose 1-phosphate (R01876, EC 2.4.2.2). Catalysed by purine/pyrimidine-nucleoside phosphorylase: BKM19_011465.
- dUMP => dUDP. ATP + dUMP <=> ADP + dUDP (R02098, EC 2.7.4.9). Catalysed by dTMP kinase: BKM19_010745.
- dUMP => Deoxyuridine. dUMP + H2O <=> Deoxyuridine + Orthophosphate (R02102, EC 3.1.3.5). Catalysed by 5'-nucleotidase: BKM19_013020; 5'/3'-nucleotidase: BKM19_009820.
- dTMP => Thymidine. dTMP + H2O <=> Thymidine + Orthophosphate (R01569, EC 3.1.3.5). Catalysed by 5'-nucleotidase: BKM19_013020; 5'/3'-nucleotidase: BKM19_009820.
- dTMP => Thymine. dTMP + H2O <=> Thymine + 2-Deoxy-D-ribose 1-phosphate (R12956, EC 3.2.2.10). Catalysed by pyrimidine/purine-5'-nucleotide nucleosidase: BKM19_020490.
- Thymidine <=> Thymine + 2-Deoxy-D-ribose 1-phosphate. Thymidine + Orthophosphate <=> Thymine + 2-Deoxy-D-ribose 1-phosphate (R01570, EC 2.4.2.2). Catalysed by purine/pyrimidine-nucleoside phosphorylase: BKM19_011465.
- dTTP => dTMP. dTTP + H2O <=> dTMP + Diphosphate (R11323, EC 3.6.1.9, 3.6.1.-). Catalysed by nucleoside triphosphate diphosphatase: BKM19_022030; nucleoside triphosphate pyrophosphatase: BKM19_024505.
- Ureidoacrylate => Aminoacrylate + Carbamate. Ureidoacrylate + H2O <=> Aminoacrylate + Carbamate (R09980, EC 3.5.1.110). Catalysed by ureidoacrylate peracid hydrolase: rutB.
- UTP => UMP. UTP + H2O <=> UMP + Diphosphate (R00662, EC 3.6.1.9, 3.6.1.-). Catalysed by nucleoside triphosphate diphosphatase: BKM19_022030; nucleoside triphosphate pyrophosphatase: BKM19_024505; UTP pyrophosphatase: BKM19_004165.
- CTP => CMP. CTP + H2O <=> CMP + Diphosphate (R00515, EC 3.6.1.9, 3.6.1.-). Catalysed by nucleoside triphosphate diphosphatase: BKM19_022030; nucleoside triphosphate pyrophosphatase: BKM19_024505.
- CMP => Cytosine. CMP + H2O <=> Cytosine + D-Ribose 5-phosphate (R00510, EC 3.2.2.10). Catalysed by pyrimidine/purine-5'-nucleotide nucleosidase: BKM19_020490.
- Cytosine => Uracil. Cytosine + H2O <=> Uracil + Ammonia (R00974, EC 3.5.4.1). Catalysed by cytosine/creatinine deaminase: BKM19_022445.
- Cytosine <=> Cytidine. Cytidine + Orthophosphate <=> Cytosine + alpha-D-Ribose 1-phosphate (R02296, EC 2.4.2.2). Catalysed by purine/pyrimidine-nucleoside phosphorylase: BKM19_011465.
- CMP => Cytidine. CMP + H2O <=> Cytidine + Orthophosphate (R00511, EC 3.1.3.5). Catalysed by 5'-nucleotidase: BKM19_013020; 5'/3'-nucleotidase: BKM19_009820.
- CMP <=> CDP. ATP + CMP <=> ADP + CDP (R00512, EC 2.7.4.25). Catalysed by CMP/dCMP kinase: BKM19_021750.
- dCMP => Deoxycytidine. dCMP + H2O <=> Deoxycytidine + Orthophosphate (R01664, EC 3.1.3.5). Catalysed by 5'-nucleotidase: BKM19_013020; 5'/3'-nucleotidase: BKM19_009820.
- dCMP <=> dCDP. ATP + dCMP <=> ADP + dCDP (R01665, EC 2.7.4.25). Catalysed by CMP/dCMP kinase: BKM19_021750.
- 2'-Deoxy-5-hydroxymethylcytidine-5'-diphosphate => 2'-Deoxy-5-hydroxymethylcytidine-5'-triphosphate. 2'-Deoxy-5-hydroxymethylcytidine-5'-diphosphate + ATP <=> 2'-Deoxy-5-hydroxymethylcytidine-5'-triphosphate + ADP (R00139, EC 2.7.4.6). Catalysed by nucleoside-diphosphate kinase: BKM19_009140.
- dCTP => dUTP. dCTP + H2O <=> dUTP + Ammonia (R02325, EC 3.5.4.13). Catalysed by dCTP deaminase: BKM19_023020, BKM19_015795, BKM19_015800.
- 5-Methylcytosine => Thymine. 5-Methylcytosine + H2O <=> Thymine + Ammonia (R01411, EC 3.5.4.1). Catalysed by cytosine/creatinine deaminase: BKM19_022445.
- 3'-UMP => Uridine. 3'-UMP + H2O <=> Uridine + Orthophosphate (R01877, EC 3.1.3.6). Catalysed by 5'/3'-nucleotidase: BKM19_009820.
- 3'-CMP => Cytidine. 3'-CMP + H2O <=> Cytidine + Orthophosphate (R02370, EC 3.1.3.6). Catalysed by 5'/3'-nucleotidase: BKM19_009820.

## Modules complete in this genome
- Pyrimidine ribonucleotide biosynthesis, UMP => UDP/UTP,CDP/CTP (M00052)
- Deoxyribonucleotide biosynthesis, ADP/GDP/CDP/UDP => dATP/dGTP/dCTP/dUTP (M00053)
- Pyrimidine deoxyribonucleotide biosynthesis, UDP => dTTP (M00938)
